Organism: Corynebacterium otitidis ATCC 51513. Proteins placed by automatic annotation (unreviewed entries).

Sub-pathway: protein N(6)-(lipoyl)lysine from octanoyl-[acyl-carrier-protein]
Step 1 of 2: lipoyl(octanoyl) transferase (EC 2.3.1.181). Genes: lipB (HMPREF9719_00296, I7L833)
  octanoyl-[ACP] + L-lysyl-[protein] = N(6)-octanoyl-L-lysyl-[protein] + holo-[ACP] + H(+) [RHEA:17665]
Step 2 of 2: lipoyl synthase (EC 2.8.1.8). Genes: lipA (HMPREF9719_00297, K0Z5V4)
  [[Fe-S] cluster scaffold protein carrying a second [4Fe-4S](2+) cluster] + N(6)-octanoyl-L-lysyl-[protein] + 2 oxidized [2Fe-2S]-[ferredoxin] + 2 S-adenosyl-L-methionine + 4 H(+) = [[Fe-S] cluster scaffold protein] + N(6)-[(R)-dihydrolipoyl]-L-lysyl-[protein] + 4 Fe(3+) + 2 hydrogen sulfide + 2 5'-deoxyadenosine + 2 L-methionine + 2 reduced [2Fe-2S]-[ferredoxin] [RHEA:16585]

Pathway: protein lipoylation via endogenous pathway (protein modification) in Corynebacterium otitidis ATCC 51513.
